Organism: Micromonas commoda
Source: MapMan bin assignment (PLAZA 5.0)

Genes assigned to this bin (1):
- MCO11G227

MapMan bin: Lipid metabolism > lipid degradation > sphingolipid degradation > glucosylceramidase (GCD)
Identifier: 5.7.5.1
Parent bin: Lipid metabolism > lipid degradation > sphingolipid degradation
